Peptidoglycan biosynthesis in Pedobacter insulae

Class: Cell wall biogenesis. Proteins placed by automatic annotation (unreviewed entries).

Member: D-alanine--D-alanine ligase (EC 6.3.2.4). Genes: ddl (SAMN04489864_10796, A0A1I2YI46)
  2 D-alanine + ATP = D-alanyl-D-alanine + ADP + phosphate + H(+) [RHEA:11224]
Member: UDP-N-acetylmuramate dehydrogenase (EC 1.3.1.98). Genes: murB (SAMN04489864_109177, A0A1I2ZFK1)
  UDP-N-acetyl-alpha-D-muramate + NADP(+) = UDP-N-acetyl-3-O-(1-carboxyvinyl)-alpha-D-glucosamine + NADPH + H(+) [RHEA:12248]
Member: glutamate racemase (EC 5.1.1.3). Genes: murI (SAMN04489864_10649, A0A1I2XUM9)
  L-glutamate = D-glutamate [RHEA:12813]
Member: UDP-N-acetylmuramoyl-L-alanine--D-glutamate ligase (EC 6.3.2.9). Genes: murD (SAMN04489864_103265, A0A1I2VU17)
  UDP-N-acetyl-alpha-D-muramoyl-L-alanine + D-glutamate + ATP = UDP-N-acetyl-alpha-D-muramoyl-L-alanyl-D-glutamate + ADP + phosphate + H(+) [RHEA:16429]
Member: UDP-N-acetylglucosamine 1-carboxyvinyltransferase (EC 2.5.1.7). Genes: murA (SAMN04489864_102120, A0A1I2UE94)
  phosphoenolpyruvate + UDP-N-acetyl-alpha-D-glucosamine = UDP-N-acetyl-3-O-(1-carboxyvinyl)-alpha-D-glucosamine + phosphate [RHEA:18681]
Member: UDP-N-acetylmuramate--L-alanine ligase (EC 6.3.2.8). Genes: murC (SAMN04489864_103262, A0A1I2VTV2)
  UDP-N-acetyl-alpha-D-muramate + L-alanine + ATP = UDP-N-acetyl-alpha-D-muramoyl-L-alanine + ADP + phosphate + H(+) [RHEA:23372]
Member: UDP-N-acetylmuramoyl-L-alanyl-D-glutamate--2,6-diaminopimelate ligase (EC 6.3.2.13). Genes: murE (SAMN04489864_103267, A0A1I2VUA4)
  UDP-N-acetyl-alpha-D-muramoyl-L-alanyl-D-glutamate + meso-2,6-diaminopimelate + ATP = UDP-N-acetyl-alpha-D-muramoyl-L-alanyl-gamma-D-glutamyl-meso-2,6-diaminopimelate + ADP + phosphate + H(+) [RHEA:23676]
Member: peptidoglycan glycosyltransferase (EC 2.4.99.28). Genes: mtgA (SAMN04489864_106198, A0A1I2Y2X7)
  [GlcNAc-(1->4)-Mur2Ac(oyl-L-Ala-gamma-D-Glu-L-Lys-D-Ala-D-Ala)](n)-di-trans,octa-cis-undecaprenyl diphosphate + beta-D-GlcNAc-(1->4)-Mur2Ac(oyl-L-Ala-gamma-D-Glu-L-Lys-D-Ala-D-Ala)-di-trans,octa-cis-undecaprenyl diphosphate = [GlcNAc-(1->4)-Mur2Ac(oyl-L-Ala-gamma-D-Glu-L-Lys-D-Ala-D-Ala)](n+1)-di-trans,octa-cis-undecaprenyl diphosphate + di-trans,octa-cis-undecaprenyl diphosphate + H(+) [RHEA:23708]
Member: UDP-N-acetylmuramoyl-tripeptide--D-alanyl-D-alanine ligase (EC 6.3.2.10). Genes: murF (SAMN04489864_10533, A0A1I2X960)
  D-alanyl-D-alanine + UDP-N-acetyl-alpha-D-muramoyl-L-alanyl-gamma-D-glutamyl-meso-2,6-diaminopimelate + ATP = UDP-N-acetyl-alpha-D-muramoyl-L-alanyl-gamma-D-glutamyl-meso-2,6-diaminopimeloyl-D-alanyl-D-alanine + ADP + phosphate + H(+) [RHEA:28374]
Member: phospho-N-acetylmuramoyl-pentapeptide-transferase (EC 2.7.8.13). Genes: mraY (SAMN04489864_103266, A0A1I2VZF9)
  UDP-N-acetyl-alpha-D-muramoyl-L-alanyl-gamma-D-glutamyl-meso-2,6-diaminopimeloyl-D-alanyl-D-alanine + di-trans,octa-cis-undecaprenyl phosphate = di-trans,octa-cis-undecaprenyl diphospho-N-acetyl-alpha-D-muramoyl-L-alanyl-D-glutamyl-meso-2,6-diaminopimeloyl-D-alanyl-D-alanine + UMP [RHEA:28386]
Member: undecaprenyldiphospho-muramoylpentapeptide beta-N-acetylglucosaminyltransferase (EC 2.4.1.227). Genes: murG (SAMN04489864_103263, A0A1I2VU38)
  di-trans,octa-cis-undecaprenyl diphospho-N-acetyl-alpha-D-muramoyl-L-alanyl-D-glutamyl-meso-2,6-diaminopimeloyl-D-alanyl-D-alanine + UDP-N-acetyl-alpha-D-glucosamine = di-trans,octa-cis-undecaprenyl diphospho-[N-acetyl-alpha-D-glucosaminyl-(1->4)]-N-acetyl-alpha-D-muramoyl-L-alanyl-D-glutamyl-meso-2,6-diaminopimeloyl-D-alanyl-D-alanine + UDP + H(+) [RHEA:31227]
Other members. Genes: SAMN04489864_10396 (A0A1I2VQE5), SAMN04489864_10395 (A0A1I2VR79), SAMN04489864_11299 (A0A1I3A1T0)
